L-methionine biosynthesis via de novo pathway in Clostridium saccharobutylicum DSM 13864

Class: Amino-acid biosynthesis. Proteins placed by automatic annotation (unreviewed entries).

Sub-pathway: L-homoserine from L-aspartate
Step 1 of 3: aspartate kinase (EC 2.7.2.4). Genes: dapG (CLSA_c14500, U5MPF7), yclM (CLSA_c11600, U5MR60)
  L-aspartate + ATP = 4-phospho-L-aspartate + ADP [RHEA:23776]
Step 2 of 3: aspartate-semialdehyde dehydrogenase (EC 1.2.1.11). Genes: asd (CLSA_c27500, U5MSZ5)
  L-aspartate 4-semialdehyde + phosphate + NADP(+) = 4-phospho-L-aspartate + NADPH + H(+) [RHEA:24284]
Step 3 of 3: homoserine dehydrogenase (EC 1.1.1.3). Genes: hom (CLSA_c28350, U5MSL7)
  L-homoserine + NADP(+) = L-aspartate 4-semialdehyde + NADPH + H(+) [RHEA:15761]

Sub-pathway: L-methionine from L-homocysteine (MetH route)
Step 1 of 1: methionine synthase (EC 2.1.1.13). Genes: metH (CLSA_c30720, U5MU35)
  (6S)-5-methyl-5,6,7,8-tetrahydrofolate + L-homocysteine = (6S)-5,6,7,8-tetrahydrofolate + L-methionine [RHEA:11172]

Sub-pathway: O-acetyl-L-homoserine from L-homoserine
Step 1 of 1: homoserine O-acetyltransferase (EC 2.3.1.31). Genes: metA (CLSA_c31870, U5MUE2)
  L-homoserine + acetyl-CoA = O-acetyl-L-homoserine + CoA [RHEA:13701]
